NAD(+) biosynthesis in Entomoplasma freundtii

Class: Cofactor biosynthesis. Proteins placed by automatic annotation (unreviewed entries).

Sub-pathway: nicotinate D-ribonucleotide from nicotinate
Step 1 of 1: nicotinate phosphoribosyltransferase (EC 6.3.4.21); nicotinate-nucleotide diphosphorylase (carboxylating) (EC 2.4.2.19). Genes: pncB (EFREU_v1c04170, A0A2K8NUY5)
  5-phospho-alpha-D-ribose 1-diphosphate + nicotinate + ATP + H2O = nicotinate beta-D-ribonucleotide + ADP + phosphate + diphosphate [RHEA:36163]
  nicotinate beta-D-ribonucleotide + CO2 + diphosphate = quinolinate + 5-phospho-alpha-D-ribose 1-diphosphate + 2 H(+) [RHEA:12733]

Sub-pathway: deamido-NAD(+) from nicotinate D-ribonucleotide
Step 1 of 1: nicotinate-nucleotide adenylyltransferase (EC 2.7.7.18); bis(5'-nucleosyl)-tetraphosphatase (symmetrical) (EC 3.6.1.41). Genes: nadD (EFREU_v1c04370, A0A2K8NV08)
  nicotinate beta-D-ribonucleotide + ATP + H(+) = deamido-NAD(+) + diphosphate [RHEA:22860]
  P(1),P(4)-bis(5'-adenosyl) tetraphosphate + H2O = 2 ADP + 2 H(+) [RHEA:24252]

Sub-pathway: NAD(+) from deamido-NAD(+) (ammonia route)
Step 1 of 1: NAD(+) synthase (EC 6.3.1.5). Genes: nadE (EFREU_v1c03840, A0A2K8NRD9)
  deamido-NAD(+) + NH4(+) + ATP = AMP + diphosphate + NAD(+) + H(+) [RHEA:21188]
